# DNA damage response > DNA repair mechanisms > base excision repair (BER) > flap structure-specific endonuclease (FEN1)

Organism: Arabidopsis thaliana
Source: MapMan bin assignment (Mercator4 X4, Ensembl Plants 39)

Genes assigned to this bin (1):
- AT5G26680 (5'-3' exonuclease family protein)

Identifier: 14.5.2.8
Parent bin: DNA damage response > DNA repair mechanisms > base excision repair (BER)
